Pathway: Folate transport and metabolism - Pseudomonas asiatica
KEGG pathway pasi04981
Organism: Pseudomonas asiatica (Prokaryotes > Bacteria > other Gammaproteobacteria > Pseudomonas)
Projected from a reference pathway through KEGG orthologs, so not all of it need apply to this organism.
Only part of this genome's gene assignments is listed here.
Class: Organismal Systems > Digestive system

Genes:
- LG197_03375: dihydrofolate reductase [K00287; EC 1.5.1.3]
- metH (LG197_14660): methionine synthase [K00548; EC 2.1.1.13]
- LG197_03425: thymidylate synthase [K00560; EC 2.1.1.45]
- LG197_06725: serine hydroxymethyltransferase [K00600; EC 2.1.2.1]
- LG197_08550: serine hydroxymethyltransferase [K00600; EC 2.1.2.1]
- LG197_03775: 5-formyltetrahydrofolate cyclo-ligase [K01934; EC 6.3.3.2]
